Organism: Blautia obeum A2-162. Proteins placed by automatic annotation (unreviewed entries).

Sub-pathway: IMP from hypoxanthine
Step 1 of 1: hypoxanthine phosphoribosyltransferase (EC 2.4.2.8). Genes: CK5_21270 (D4LRT4)
  GMP + diphosphate = guanine + 5-phospho-alpha-D-ribose 1-diphosphate [RHEA:25424]
  IMP + diphosphate = hypoxanthine + 5-phospho-alpha-D-ribose 1-diphosphate [RHEA:17973]

Pathway: IMP biosynthesis via salvage pathway (purine metabolism) in Blautia obeum A2-162.
